Protoporphyrin-IX biosynthesis in Streptomyces sparsogenes DSM 40356

Class: Porphyrin-containing compound metabolism. Proteins placed by automatic annotation (unreviewed entries).

Sub-pathway: 5-aminolevulinate from L-glutamyl-tRNA(Glu)
Step 1 of 2: glutamyl-tRNA reductase (EC 1.2.1.70). Genes: hemA (SPAR_12040, A0A1R1SLY5)
  (S)-4-amino-5-oxopentanoate + tRNA(Glu) + NADP(+) = L-glutamyl-tRNA(Glu) + NADPH + H(+) [RHEA:12344]
Step 2 of 2: glutamate-1-semialdehyde 2,1-aminomutase (EC 5.4.3.8). Genes: hemL (SPAR_11900, A0A1R1SLP1)
  (S)-4-amino-5-oxopentanoate = 5-aminolevulinate [RHEA:14265]

Sub-pathway: coproporphyrinogen-III from 5-aminolevulinate
Step 1 of 4: porphobilinogen synthase (EC 4.2.1.24). Genes: SPAR_12025 (A0A1R1SLT4)
  2 5-aminolevulinate = porphobilinogen + 2 H2O + H(+) [RHEA:24064]
Step 4 of 4: uroporphyrinogen decarboxylase (EC 4.1.1.37). Genes: hemE (SPAR_03356, A0A1R1SRH5)
  uroporphyrinogen III + 4 H(+) = coproporphyrinogen III + 4 CO2 [RHEA:19865]
